L-valine degradation in Vibrio aquimaris

Class: Amino-acid degradation. Proteins placed by automatic annotation (unreviewed entries).

Member: 3-hydroxyisobutyrate dehydrogenase (EC 1.1.1.31). Genes: mmsB (FIV01_15995, A0A5P9CNU8)
  3-hydroxy-2-methylpropanoate + NAD(+) = 2-methyl-3-oxopropanoate + NADH + H(+) [RHEA:17681]
